Organism: Cucumis sativus L.
Source: MapMan bin assignment (PLAZA 5.0)

Biosynthesis (6):
CsaV3_1G003280 CsaV3_1G006270 CsaV3_1G046190 CsaV3_4G010020 CsaV3_5G033020 CsaV3_6G053150

Modification and degradation (30):
CsaV3_7G000950, CsaV3_4G033710, CsaV3_1G040410, CsaV3_3G039800, CsaV3_7G006230, CsaV3_1G040440, CsaV3_6G015130, CsaV3_6G034210, CsaV3_3G043840, CsaV3_6G046760, CsaV3_1G040760, CsaV3_6G022480, CsaV3_7G029890, CsaV3_3G043890, CsaV3_3G045500, CsaV3_4G001150, CsaV3_1G040400, CsaV3_2G015110, CsaV3_3G022060, CsaV3_1G012320, CsaV3_3G045610, CsaV3_1G041290, CsaV3_6G044740, CsaV3_3G010830, CsaV3_3G045620,
CsaV3_6G051570, CsaV3_1G022950, CsaV3_2G029350, CsaV3_1G044040, CsaV3_1G012900

MapMan bin: Cell wall organisation > pectin > rhamnogalacturonan I
Identifier: 21.3.2
Parent bin: Cell wall organisation > pectin
Child terms with annotated genes: Cell wall organisation > pectin > rhamnogalacturonan I > biosynthesis (6); Cell wall organisation > pectin > rhamnogalacturonan I > modification and degradation (30)
